Path2Models BMID000000141079: Vitamin B6 metabolism
Organism: Methanocella paludicola (strain DSM 17711 / JCM 13418 / NBRC 101707 / SANAE)
2 reactions and 4 genes.
The model assigns no subsystems; reactions are grouped by the KEGG pathway of their KEGG reaction, so a group may be only a fragment of its pathway. Arrows are two-way because the pipeline did not curate directions.

reaction | equation | compartment | EC | gene rule | PMID
Pyridoxal 5-phosphate synthase | H(+) + pyridoxal 5'-phosphate + 3 H2O + L-glutamate + phosphate <-> D-ribulose 5-phosphate(2-) + L-glutamine zwitterion + D-glyceraldehyde 3-phosphate | intracellular | 4.3.3.6 | pdxT [MCP_1664] or pdxS [MCP_1448] | -
O-Phospho-4-hydroxy-L-threonine phospho-lyase (adding water) | H2O + 4-(phosphonooxy)-L-threonine <-> 4-hydroxy-L-threonine + phosphate | intracellular | 4.2.3.1 | thrC [MCP_0794] or MCP_RS05020 [MCP_0979] or thrC [MCP_1565] | -